Protein processing in endoplasmic reticulum - Janthinobacterium rivuli
KEGG pathway jri04141
Organism: Janthinobacterium rivuli (Prokaryotes > Bacteria > Betaproteobacteria > Janthinobacterium)
The steps and any description are KEGG's general ones. This genome's genes are matched to them by orthology.
Class: Genetic Information Processing > Folding, sorting and degradation

[Genes]
* htpG (P9875_10985): molecular chaperone HtpG [K04079]
* P9875_16425: Hsp20/alpha crystallin family protein [K13993]
